Galactose metabolism in Virgibacillus profundi

Class: Carbohydrate metabolism. Proteins placed by automatic annotation (unreviewed entries).

Member: galactokinase (EC 2.7.1.6). Genes: galK (CIL05_00435, A0A2A2IHZ0)
  alpha-D-galactose + ATP = alpha-D-galactose 1-phosphate + ADP + H(+) [RHEA:13553]
Member: UDP-glucose--hexose-1-phosphate uridylyltransferase (EC 2.7.7.12). Genes: galT (CIL05_00445, A0A2A2IIS5)
  alpha-D-galactose 1-phosphate + UDP-alpha-D-glucose = alpha-D-glucose 1-phosphate + UDP-alpha-D-galactose [RHEA:13989]
Member: UDP-glucose 4-epimerase (EC 5.1.3.2). Genes: galE (CIL05_00440, A0A2A2IJ83), galE (CIL05_02535, A0A2A2IKC7)
  UDP-alpha-D-glucose = UDP-alpha-D-galactose [RHEA:22168]
